Organism: Cenchrus purpureus
Source: MapMan bin assignment (PLAZA 5.0)

Non-haem ferritin (3):
GWHGAORA043148, GWHGAORA010837, GWHGAORA005706

Transporter (6):
GWHGAORA029364, GWHGAORA058611, GWHGAORA011631, GWHGAORA058622, GWHGAORA015637, GWHGAORA057114

Transporter (6):
GWHGAORA008204, GWHGAORA022689, GWHGAORA061876, GWHGAORA064660, GWHGAORA064661, GWHGAORA061921

MapMan bin: Nutrient uptake > metal homeostasis > iron > iron storage
Identifier: 25.4.2.4
Parent bin: Nutrient uptake > metal homeostasis > iron
Child terms with annotated genes: Nutrient uptake > metal homeostasis > iron > iron storage > non-haem ferritin (3); Nutrient uptake > metal homeostasis > iron > iron storage > iron transporter (PIC) (6); Nutrient uptake > metal homeostasis > iron > iron storage > iron transporter (VIT) (6)
